A KEGG organism pathway
Organism: Anaerostipes hadrus (Prokaryotes > Bacteria > Clostridia > Anaerostipes)
Genes are placed on KEGG's reference pathway by orthology. The organism may not use every step.

Reaction sequence 1
1. Uracil <=> 5,6-Dihydrouracil. 5,6-Dihydrouracil + NAD+ <=> Uracil + NADH + H+ (R00977, EC 1.3.1.1). Catalysed by dihydropyrimidine dehydrogenase (NAD+) subunit PreT: CL2_22270; dihydropyrimidine dehydrogenase (NAD+) subunit PreA: CL2_22260.
2. 5,6-Dihydrouracil <=> 3-Ureidopropionate. 5,6-Dihydrouracil + H2O <=> 3-Ureidopropionate (R02269, EC 3.5.2.2). Catalysed by dihydropyrimidinase: CL2_22250.
3. 3-Ureidopropionate => beta-Alanine. 3-Ureidopropionate + H2O <=> beta-Alanine + CO2 + Ammonia (R00905, EC 3.5.1.6). Catalysed by beta-ureidopropionase / N-carbamoyl-L-amino-acid hydrolase: CL2_22210.
4. New starting compound: Thymine <=> (R)-5,6-Dihydrothymine. (R)-5,6-Dihydrothymine + NAD+ <=> Thymine + NADH + H+ (R11026, EC 1.3.1.1). Catalysed by dihydropyrimidine dehydrogenase (NAD+) subunit PreT: CL2_22270; dihydropyrimidine dehydrogenase (NAD+) subunit PreA: CL2_22260.
5. (R)-5,6-Dihydrothymine <=> (R)-3-Ureidoisobutyrate. (R)-5,6-Dihydrothymine + H2O <=> (R)-3-Ureidoisobutyrate (R03055, EC 3.5.2.2). Catalysed by dihydropyrimidinase: CL2_22250.
6. (R)-3-Ureidoisobutyrate => (R)-3-Amino-2-methylpropanoate. (R)-3-Ureidoisobutyrate + H2O <=> (R)-3-Amino-2-methylpropanoate + CO2 + Ammonia (R04666, EC 3.5.1.6). Catalysed by beta-ureidopropionase / N-carbamoyl-L-amino-acid hydrolase: CL2_22210.

Reaction sequence 2
1. L-Glutamine => Carbamoyl phosphate. 2 ATP + L-Glutamine + HCO3- + H2O <=> 2 ADP + Orthophosphate + L-Glutamate + Carbamoyl phosphate (R00575, EC 6.3.5.5). Catalysed by carbamoyl-phosphate synthase large subunit: CL2_09720, CL2_20060; carbamoyl-phosphate synthase small subunit: CL2_09710.
2. Carbamoyl phosphate => N-Carbamoyl-L-aspartate. Carbamoyl phosphate + L-Aspartate <=> Orthophosphate + N-Carbamoyl-L-aspartate (R01397, EC 2.1.3.2). Catalysed by aspartate carbamoyltransferase catalytic subunit: CL2_13890; aspartate carbamoyltransferase regulatory subunit: CL2_13900.
3. N-Carbamoyl-L-aspartate <=> (S)-Dihydroorotate. (S)-Dihydroorotate + H2O <=> N-Carbamoyl-L-aspartate (R01993, EC 3.5.2.3). Catalysed by dihydroorotase: CL2_28140.
4. (S)-Dihydroorotate <=> Orotate. (S)-Dihydroorotate + NAD+ <=> Orotate + H+ + NADH (R01869, EC 1.3.1.14). Catalysed by dihydroorotate dehydrogenase electron transfer subunit: CL2_17580; dihydroorotate dehydrogenase (NAD+) catalytic subunit: CL2_17590.
5. Orotate + 5-Phospho-alpha-D-ribose 1-diphosphate <=> Orotidine 5'-phosphate. Orotidine 5'-phosphate + Diphosphate <=> Orotate + 5-Phospho-alpha-D-ribose 1-diphosphate (R01870, EC 2.4.2.10). Catalysed by orotate phosphoribosyltransferase: CL2_17610.
6. Orotidine 5'-phosphate => UMP. Orotidine 5'-phosphate <=> UMP + CO2 (R00965, EC 4.1.1.23). Catalysed by orotidine-5'-phosphate decarboxylase: CL2_17570.

Reaction sequence 3 (genes listed for only part of it)
1. UMP <=> UDP. ATP + UMP <=> ADP + UDP (R00158, EC 2.7.4.22). Catalysed by uridylate kinase: CL2_02920.
2. UDP <=> UTP. Reaction R00156. No gene is listed for this step.
3. UTP => CTP. ATP + UTP + Ammonia <=> ADP + Orthophosphate + CTP (R00571, EC 6.3.4.2). Catalysed by CTP synthase: CL2_02640. Alternatively: ATP + UTP + L-Glutamine + H2O <=> ADP + Orthophosphate + CTP + L-Glutamate (R00573, EC 6.3.4.2). Catalysed by CTP synthase: CL2_02640.
4. CTP <=> CDP. Reaction R00570. No gene is listed for this step.

Reaction sequence 4 (genes listed for only part of it)
1. UDP => dUDP. Reaction R02018. No gene is listed for this step.
2. dUDP <=> dUTP. Reaction R02331. No gene is listed for this step.
3. dUTP => dUMP. dUTP + H2O <=> dUMP + Diphosphate (R02100, EC 3.6.1.23). Catalysed by dUTP diphosphatase: CL2_01270.
4. dUMP => dTMP. dUMP + 5,10-Methylenetetrahydrofolate <=> Dihydrofolate + dTMP (R02101, EC 2.1.1.45). Catalysed by thymidylate synthase: CL2_25790.
5. dTMP => dTDP. ATP + dTMP <=> ADP + dTDP (R02094, EC 2.7.4.9). Catalysed by dTMP kinase: CL2_18610.
6. dTDP <=> dTTP. Reaction R02093. No gene is listed for this step.

Further reactions
  Uridine => UMP. ATP + Uridine <=> ADP + UMP (R00964, EC 2.7.1.48). Catalysed by uridine kinase: CL2_30680.
  Uridine => UMP. UTP + Uridine <=> UDP + UMP (R00967). Catalysed by uridine kinase: CL2_30680.
  Uridine => UMP. GTP + Uridine <=> GDP + UMP (R00968, EC 2.7.1.48). Catalysed by uridine kinase: CL2_30680.
  Uridine => UMP. ITP + Uridine <=> IDP + UMP (R00970). Catalysed by uridine kinase: CL2_30680.
  Uridine <=> Uracil. Uridine + Orthophosphate <=> Uracil + alpha-D-Ribose 1-phosphate (R01876, EC 2.4.2.2). Catalysed by pyrimidine-nucleoside phosphorylase: CL2_20540.
  Uridine => UMP. dGTP + Uridine <=> dGDP + UMP (R01880). Catalysed by uridine kinase: CL2_30680.
  Uridine => UMP. dTTP + Uridine <=> dTDP + UMP (R02097). Catalysed by uridine kinase: CL2_30680.
  Uridine => UMP. dCTP + Uridine <=> dCDP + UMP (R02327). Catalysed by uridine kinase: CL2_30680.
  Uridine => UMP. dUTP + Uridine <=> dUDP + UMP (R02332). Catalysed by uridine kinase: CL2_30680.
  dUMP => dUDP. ATP + dUMP <=> ADP + dUDP (R02098, EC 2.7.4.9). Catalysed by dTMP kinase: CL2_18610.
  Deoxyuridine <=> Uracil. Deoxyuridine + Orthophosphate <=> Uracil + 2-Deoxy-D-ribose 1-phosphate (R02484, EC 2.4.2.2). Catalysed by pyrimidine-nucleoside phosphorylase: CL2_20540.
  Thymidine <=> Thymine + 2-Deoxy-D-ribose 1-phosphate. Thymidine + Orthophosphate <=> Thymine + 2-Deoxy-D-ribose 1-phosphate (R01570, EC 2.4.2.2). Catalysed by pyrimidine-nucleoside phosphorylase: CL2_20540.
  dTTP => dTMP. dTTP + H2O <=> dTMP + Diphosphate (R11323, EC 3.6.1.-). Catalysed by nucleoside triphosphate pyrophosphatase: CL2_07480.
  UTP => UMP. UTP + H2O <=> UMP + Diphosphate (R00662, EC 3.6.1.-). Catalysed by nucleoside triphosphate pyrophosphatase: CL2_07480.
  UTP => dUTP. UTP + Formate <=> dUTP + CO2 + H2O (R11635, EC 1.1.98.6). Catalysed by ribonucleoside-triphosphate reductase (formate): CL2_08680, CL2_20850.
  CTP => CMP. CTP + H2O <=> CMP + Diphosphate (R00515, EC 3.6.1.-). Catalysed by nucleoside triphosphate pyrophosphatase: CL2_07480.
  Cytosine <=> Cytidine. Cytidine + Orthophosphate <=> Cytosine + alpha-D-Ribose 1-phosphate (R02296, EC 2.4.2.2). Catalysed by pyrimidine-nucleoside phosphorylase: CL2_20540.
  Cytidine => CMP. ATP + Cytidine <=> ADP + CMP (R00513, EC 2.7.1.48). Catalysed by uridine kinase: CL2_30680.
  Cytidine => CMP. UTP + Cytidine <=> UDP + CMP (R00516). Catalysed by uridine kinase: CL2_30680.
  CMP <=> CDP. ATP + CMP <=> ADP + CDP (R00512, EC 2.7.4.25). Catalysed by CMP/dCMP kinase: CL2_00340.
  dCMP => dUMP. dCMP + H2O <=> dUMP + Ammonia (R01663, EC 3.5.4.12). Catalysed by dCMP deaminase: CL2_06910.
  dCMP <=> dCDP. ATP + dCMP <=> ADP + dCDP (R01665, EC 2.7.4.25). Catalysed by CMP/dCMP kinase: CL2_00340.
  Deoxycytidine => Deoxyuridine. Deoxycytidine + H2O <=> Deoxyuridine + Ammonia (R02485, EC 3.5.4.5). Catalysed by cytidine deaminase: CL2_07750.
  Cytidine => CMP. GTP + Cytidine <=> GDP + CMP (R00517, EC 2.7.1.48). Catalysed by uridine kinase: CL2_30680.
  Cytidine => CMP. dATP + Cytidine <=> dADP + CMP (R01548). Catalysed by uridine kinase: CL2_30680.
  Cytidine => Uridine. Cytidine + H2O <=> Uridine + Ammonia (R01878, EC 3.5.4.5). Catalysed by cytidine deaminase: CL2_07750.
  Cytidine => CMP. dGTP + Cytidine <=> dGDP + CMP (R02091). Catalysed by uridine kinase: CL2_30680.
  Cytidine => CMP. dCTP + Cytidine <=> dCDP + CMP (R02371). Catalysed by uridine kinase: CL2_30680.
  Cytidine => CMP. dUTP + Cytidine <=> dUDP + CMP (R02372). Catalysed by uridine kinase: CL2_30680.
  CTP => dCTP. CTP + Formate <=> dCTP + CO2 + H2O (R11636, EC 1.1.98.6). Catalysed by ribonucleoside-triphosphate reductase (formate): CL2_08680, CL2_20850.

Compounds on the reference map, across all species
UDP; DNA; RNA; CMP; CTP; L-Glutamine; UTP; Urea; beta-Alanine; UMP; Uracil; CDP; 5-Phospho-alpha-D-ribose 1-diphosphate; Carbamoyl phosphate; Thymine; Thymidine; 3-Oxopropanoate; dCMP; Orotate; Uridine; (S)-Dihydroorotate; dTDP; dTMP; dUMP; Cytosine; Malonate; 5,6-Dihydrouracil; N-Carbamoyl-L-aspartate; dCTP; dTTP; dUTP; Cytidine; Deoxyuridine; 2-Deoxy-D-ribose 1-phosphate; dCDP; Barbiturate; Deoxycytidine; 3',5'-Cyclic CMP; 3-Hydroxypropanoate; Orotidine 5'-phosphate; Pseudouridine 5'-phosphate; (R)-3-Amino-2-methylpropanoate; dUDP; 3'-UMP; Carbamate; Pseudouridine; Methylmalonate; 2',3'-Cyclic CMP; 2',3'-Cyclic UMP; 5-Methylcytosine; 3-Ureidopropionate; 5-Hydroxymethyldeoxycytidylate; 5-Methylbarbiturate; 3'-CMP; P1,P4-Bis(5'-uridyl) tetraphosphate; 2'-Deoxy-5-hydroxymethylcytidine-5'-diphosphate; 2'-Deoxy-5-hydroxymethylcytidine-5'-triphosphate; 3-Oxo-3-ureidopropanoate; (Z)-3-Ureidoacrylate peracid; (Z)-3-Peroxyaminoacrylate; Aminoacrylate; Ureidoacrylate; 3-Oxo-3-ureidoisobutyrate; (R)-5,6-Dihydrothymine; (R)-3-Ureidoisobutyrate; 3',5'-Cyclic UMP

The pathway described above: Pyrimidine metabolism - Anaerostipes hadrus
KEGG pathway bprl00240
Class: Metabolism > Nucleotide metabolism

Modules complete in this genome
  Pyrimidine degradation, uracil => beta-alanine, thymine => 3-aminoisobutanoate (M00046)
  De novo pyrimidine biosynthesis, glutamine (+ PRPP) => UMP (M00051)

Related pathways
  Pentose phosphate pathway; Arginine biosynthesis; Alanine, aspartate and glutamate metabolism; Valine, leucine and isoleucine degradation; beta-Alanine metabolism
